Solute transport > porins > outer membrane porin (OEP40)
Marchantia polymorpha, MapMan bin assignment (MapMan store resource 538)

Identifier: 24.4.6
Parent bin: Solute transport > porins

Genes assigned to this bin (1):
- mapoly0061s0112
